Pathway: Bacterial invasion of epithelial cells - Castellaniella defragrans
KEGG pathway cdn05100
Organism: Castellaniella defragrans (Prokaryotes > Bacteria > Betaproteobacteria > Castellaniella)
The steps and any description are KEGG's general ones. This genome's genes are matched to them by orthology.
Class: Human Diseases > Infectious disease: bacterial

Genes:
  BN940_04026: Inositol phosphate phosphatase sopB [K13085; EC 3.1.3.78]
